# Cell wall organisation > cutin and suberin > biosynthesis regulation

Organism: Miscanthus sinensis
Source: MapMan bin assignment (PLAZA 5.0)

Cell wall organisation > cutin and suberin > biosynthesis regulation > transcription factor (SHN) (4):
Misin07G083800, Misin19G176900, Misin18G183500, Misin08G090400

Cell wall organisation > cutin and suberin > biosynthesis regulation > regulatory protein (CFL) (2):
Misin08G142900, Misin07G348700

Identifier: 21.9.3
Parent bin: Cell wall organisation > cutin and suberin
Child terms with annotated genes: Cell wall organisation > cutin and suberin > biosynthesis regulation > transcription factor (SHN) (4); Cell wall organisation > cutin and suberin > biosynthesis regulation > regulatory protein (CFL) (2)
